Lysine metabolism in Coprococcus eutactus ERR1204040
Subsystem of AGORA2 Coprococcus eutactus ERR1204040, a genome-scale metabolic model of Coprococcus eutactus ERR1204040, version 2.01. It holds 6 reactions and 5 genes.

- H2O + N6-Acetyl-LL-2,6-diaminoheptanedioate <-> LL-2,6-Diaminoheptanedioate + Acetate in the cytosol. N-acetyl-L,L-diaminopimelate deacetylase (EC 3.5.1.47), encoded by ERR1204040.contigs.RAST.CDS.2138.
- LL-2,6-Diaminoheptanedioate + 2-Oxoglutarate <-> L-glutamate + H2O + H+ + 2,3,4,5-Tetrahydrodipicolinate in the cytosol. L,L-diaminopimelate aminotransferase (EC 2.6.1.83), encoded by ERR1204040.contigs.RAST.CDS.1497.
- LL-2,6-Diaminoheptanedioate <-> meso-2,6-Diaminoheptanedioate in the cytosol. diaminopimelate epimerase (EC 5.1.1.7), encoded by ERR1204040.contigs.RAST.CDS.1498.
- meso-2,6-Diaminoheptanedioate + H+ -> CO2 + L-lysine in the cytosol. diaminopimelate decarboxylase (EC 4.1.1.20), encoded by ERR1204040.contigs.RAST.CDS.2013.
- H+ + L-lysine -> 1,5-Diaminopentane + CO2 in the cytosol. lysine decarboxylase (EC 4.1.1.18), encoded by ERR1204040.contigs.RAST.CDS.1998.
- L-2-Amino-6-oxopimelate -> H2O + H+ + 2,3,4,5-Tetrahydrodipicolinate in the cytosol. L-2-Amino-6-oxopimelate conversion to 2,3,4,5-Tetrahydrodipicolinate (spontaneous), no gene assigned.

Genes: ERR1204040.contigs.RAST.CDS.1497, ERR1204040.contigs.RAST.CDS.2138, ERR1204040.contigs.RAST.CDS.2013, ERR1204040.contigs.RAST.CDS.1498, ERR1204040.contigs.RAST.CDS.1998